Ubiquinone biosynthesis in Dethiosulfatarculus sandiegensis

Class: Cofactor biosynthesis. Proteins placed by automatic annotation (unreviewed entries).

Member: demethylmenaquinone methyltransferase (EC 2.1.1.163). Genes: menG (X474_15180, A0A0D2HRL8)
  a 2-demethylmenaquinol + S-adenosyl-L-methionine = a menaquinol + S-adenosyl-L-homocysteine + H(+) [RHEA:42640]
